Sulfur relay system - Microbacterium aurum
KEGG pathway maur04122
Organism: Microbacterium aurum (Prokaryotes > Bacteria > Actinomycetota > Microbacterium)
Projected from a reference pathway through KEGG orthologs, so not all of it need apply to this organism.
Class: Genetic Information Processing > Folding, sorting and degradation

Ubiquitin and ubiquitin-like proteins (Ubls) are signalling messengers that control many cellular functions, such as cell proliferation, apoptosis, and DNA repair. It is suggested that Ub-protein modification evolved from prokaryotic sulfurtransfer systems. Molybdenum cofactor (Moco) and thiamin are sulfur-containing cofactors whose biosynthesis includes a key sulfur transfer step that uses unique sulfur carrier proteins, MoaD and ThiS. Ubiquitin, MoaD, and ThiS are all structurally related proteins whose C-termini are activated through adenylation by homologous E1-like enzymes. s2T biosynthesis may share similar chemistry with Moco and thiamin synthesis. In Saccharomyces cerevisiae, Urm1 and Uba4 function as part of a ubl protein conjugation system, though they have sequence homology to bacterial sulfur-transfer enzymes and the ability to function in sulfur transfer.

[Interactions and regulation (reference wiring, genes placed by orthology)]
- BOH66_07275 [iscS]/BOH66_08960 [iscS] activates BOH66_03630 [TST].
- BOH66_04720 [moaD] binds BOH66_16155 [moeB]/BOH66_04745 [moeZR].
- BOH66_04720 [moaD] activates BOH66_04715 [MOCS2B].
- BOH66_07275 [iscS]/BOH66_08960 [iscS] activates BOH66_16155 [moeB]/BOH66_04745 [moeZR].

[Genes]
- BOH66_07275: cysteine desulfurase [K04487; EC 2.8.1.7]
- BOH66_08960: cysteine desulfurase NifS [K04487; EC 2.8.1.7]
- BOH66_03630: sulfurtransferase [K01011; EC 2.8.1.1, 2.8.1.2]
- BOH66_08965: tRNA 2-thiouridine(34) synthase MnmA [K00566; EC 2.8.1.13]
- BOH66_04715: molybdenum cofactor biosynthesis protein MoaE [K03635; EC 2.8.1.12]
- BOH66_04780: cyclic pyranopterin phosphate synthase [K03639; EC 4.1.99.22]
- BOH66_04720: molybdopterin synthase sulfur carrier subunit [K03636]
- BOH66_16155: hypothetical protein [K21029; EC 2.7.7.80]
- BOH66_04745: hypothetical protein [K21147; EC 2.7.7.80, 2.7.7.-, 2.8.1.11, 2.8.1.-]
- BOH66_04735: molybdenum cofactor biosynthesis protein C [K03637; EC 4.6.1.17]
